Fatty acid activation (endoplasmic reticular) in Oncorhynchus tshawytscha
Subsystem of 74940 (GEMsforTrophicLevels), a genome-scale metabolic model of Oncorhynchus tshawytscha. It holds 55 reactions and 25 genes.

1. Long-Chain-Fatty-Acid Coenzyme A Ligase, EC 6.2.1.3
   AMP + lauroyl-CoA + PPi ⇌ ATP + CoA + lauric acid  (endoplasmic reticulum)
   Genes: LOC112241811 or ENSOTSG00005007564 or acsl1a or LOC112236577 or ENSOTSG00005018862 or ENSOTSG00005019040 or ENSOTSG00005019098 or ENSOTSG00005020114 or ENSOTSG00005020279 or ENSOTSG00005021189 or ENSOTSG00005022124 or ENSOTSG00005024466 or LOC121847157 or ENSOTSG00005037275 or LOC112260413 or ENSOTSG00005042805 or LOC112227002 or acsl5 or ENSOTSG00005044263 or acsbg2 or LOC112257740

2. Long-Chain-Fatty-Acid Coenzyme A Ligase, EC 6.2.1.3
   AMP + PPi + tridecanoyl-CoA ⇌ ATP + CoA + tridecylic acid  (endoplasmic reticulum)
   Genes: LOC112241811 or ENSOTSG00005007564 or acsl1a or LOC112236577 or ENSOTSG00005018862 or ENSOTSG00005019040 or ENSOTSG00005019098 or ENSOTSG00005020114 or ENSOTSG00005020279 or ENSOTSG00005021189 or ENSOTSG00005022124 or ENSOTSG00005024466 or LOC121847157 or ENSOTSG00005037275 or LOC112260413 or ENSOTSG00005042805 or LOC112227002 or acsl5 or ENSOTSG00005044263 or acsbg2 or LOC112257740

3. Long-Chain-Fatty-Acid Coenzyme A Ligase, EC 6.2.1.3
   AMP + myristoyl-CoA + PPi ⇌ ATP + CoA + myristic acid  (endoplasmic reticulum)
   Genes: LOC112241811 or ENSOTSG00005007564 or acsl1a or LOC112236577 or ENSOTSG00005018862 or ENSOTSG00005019040 or ENSOTSG00005019098 or ENSOTSG00005020114 or ENSOTSG00005020279 or ENSOTSG00005021189 or ENSOTSG00005022124 or ENSOTSG00005024466 or LOC121847157 or ENSOTSG00005037275 or LOC112260413 or ENSOTSG00005042805 or LOC112227002 or acsl5 or ENSOTSG00005044263 or acsbg2 or LOC112257740

4. Long-Chain-Fatty-Acid Coenzyme A Ligase, EC 6.2.1.3
   5-tetradecenoyl-CoA + AMP + PPi ⇌ ATP + CoA + physeteric acid  (endoplasmic reticulum)
   Genes: LOC112241811 or ENSOTSG00005007564 or acsl1a or LOC112236577 or ENSOTSG00005018862 or ENSOTSG00005019040 or ENSOTSG00005019098 or ENSOTSG00005020114 or ENSOTSG00005020279 or ENSOTSG00005021189 or ENSOTSG00005022124 or ENSOTSG00005024466 or LOC121847157 or ENSOTSG00005037275 or LOC112260413 or ENSOTSG00005042805 or LOC112227002 or acsl5 or ENSOTSG00005044263 or acsbg2 or LOC112257740

5. Long-Chain-Fatty-Acid Coenzyme A Ligase, EC 6.2.1.3
   (9E)-tetradecenoic acid + ATP + CoA ⇌ (9E)-tetradecenoyl-CoA + AMP + PPi  (endoplasmic reticulum)
   Genes: LOC112241811 or ENSOTSG00005007564 or acsl1a or LOC112236577 or ENSOTSG00005018862 or ENSOTSG00005019040 or ENSOTSG00005019098 or ENSOTSG00005020114 or ENSOTSG00005020279 or ENSOTSG00005021189 or ENSOTSG00005022124 or ENSOTSG00005024466 or LOC121847157 or ENSOTSG00005037275 or LOC112260413 or ENSOTSG00005042805 or LOC112227002 or acsl5 or ENSOTSG00005044263 or acsbg2 or LOC112257740

6. Long-Chain-Fatty-Acid Coenzyme A Ligase, EC 6.2.1.3
   (7Z)-tetradecenoic acid + ATP + CoA ⇌ (7Z)-tetradecenoyl-CoA + AMP + PPi  (endoplasmic reticulum)
   Genes: LOC112241811 or ENSOTSG00005007564 or acsl1a or LOC112236577 or ENSOTSG00005018862 or ENSOTSG00005019040 or ENSOTSG00005019098 or ENSOTSG00005020114 or ENSOTSG00005020279 or ENSOTSG00005021189 or ENSOTSG00005022124 or ENSOTSG00005024466 or LOC121847157 or ENSOTSG00005037275 or LOC112260413 or ENSOTSG00005042805 or LOC112227002 or acsl5 or ENSOTSG00005044263 or acsbg2 or LOC112257740

7. Long-Chain-Fatty-Acid Coenzyme A Ligase, EC 6.2.1.3
   AMP + pentadecanoyl-CoA + PPi ⇌ ATP + CoA + pentadecylic acid  (endoplasmic reticulum)
   Genes: LOC112241811 or ENSOTSG00005007564 or acsl1a or LOC112236577 or ENSOTSG00005018862 or ENSOTSG00005019040 or ENSOTSG00005019098 or ENSOTSG00005020114 or ENSOTSG00005020279 or ENSOTSG00005021189 or ENSOTSG00005022124 or ENSOTSG00005024466 or LOC121847157 or ENSOTSG00005037275 or LOC112260413 or ENSOTSG00005042805 or LOC112227002 or acsl5 or ENSOTSG00005044263 or acsbg2 or LOC112257740

8. HMR_2949, EC 6.2.1.3
   AMP + palmitoyl-CoA + PPi ⇌ ATP + CoA + palmitate  (endoplasmic reticulum)
   Genes: LOC112241811 or ENSOTSG00005007564 or acsl1a or LOC112236577 or ENSOTSG00005018862 or ENSOTSG00005019040 or ENSOTSG00005019098 or ENSOTSG00005020114 or ENSOTSG00005020279 or ENSOTSG00005021189 or ENSOTSG00005022124 or ENSOTSG00005024466 or LOC121847157 or ENSOTSG00005037275 or LOC112260413 or ENSOTSG00005042805 or LOC112227002 or acsl5 or ENSOTSG00005044263 or acsbg2 or LOC112257740
   Evidence: PMID 8584017, 10548543, 17379924, 17681178

9. Long-Chain-Fatty-Acid Coenzyme A Ligase, EC 6.2.1.3
   7-hexadecenoyl-CoA + AMP + PPi ⇌ 7-palmitoleic acid + ATP + CoA  (endoplasmic reticulum)
   Genes: LOC112241811 or ENSOTSG00005007564 or acsl1a or LOC112236577 or ENSOTSG00005018862 or ENSOTSG00005019040 or ENSOTSG00005019098 or ENSOTSG00005020114 or ENSOTSG00005020279 or ENSOTSG00005021189 or ENSOTSG00005022124 or ENSOTSG00005024466 or LOC121847157 or ENSOTSG00005037275 or LOC112260413 or ENSOTSG00005042805 or LOC112227002 or acsl5 or ENSOTSG00005044263 or acsbg2 or LOC112257740

10. HMR_2952, EC 6.2.1.3
   AMP + palmitoleoyl-CoA + PPi ⇌ ATP + CoA + palmitolate  (endoplasmic reticulum)
   Genes: LOC112241811 or ENSOTSG00005007564 or acsl1a or LOC112236577 or ENSOTSG00005018862 or ENSOTSG00005019040 or ENSOTSG00005019098 or ENSOTSG00005020114 or ENSOTSG00005020279 or ENSOTSG00005021189 or ENSOTSG00005022124 or ENSOTSG00005024466 or LOC121847157 or ENSOTSG00005037275 or LOC112260413 or ENSOTSG00005042805 or LOC112227002 or acsl5 or ENSOTSG00005044263 or acsbg2 or LOC112257740
   Evidence: PMID 8584017, 9784915, 10479480

11. Long-Chain-Fatty-Acid Coenzyme A Ligase, EC 6.2.1.3
   AMP + heptadecanoyl-CoA + PPi ⇌ ATP + CoA + margaric acid  (endoplasmic reticulum)
   Genes: LOC112241811 or ENSOTSG00005007564 or acsl1a or LOC112236577 or ENSOTSG00005018862 or ENSOTSG00005019040 or ENSOTSG00005019098 or ENSOTSG00005020114 or ENSOTSG00005020279 or ENSOTSG00005021189 or ENSOTSG00005022124 or ENSOTSG00005024466 or LOC121847157 or ENSOTSG00005037275 or LOC112260413 or ENSOTSG00005042805 or LOC112227002 or acsl5 or ENSOTSG00005044263 or acsbg2 or LOC112257740

12. Long-Chain-Fatty-Acid Coenzyme A Ligase, EC 6.2.1.3
   (10Z)-heptadecenoic acid + ATP + CoA ⇌ (10Z)-heptadecenoyl-CoA + AMP + PPi  (endoplasmic reticulum)
   Genes: LOC112241811 or ENSOTSG00005007564 or acsl1a or LOC112236577 or ENSOTSG00005018862 or ENSOTSG00005019040 or ENSOTSG00005019098 or ENSOTSG00005020114 or ENSOTSG00005020279 or ENSOTSG00005021189 or ENSOTSG00005022124 or ENSOTSG00005024466 or LOC121847157 or ENSOTSG00005037275 or LOC112260413 or ENSOTSG00005042805 or LOC112227002 or acsl5 or ENSOTSG00005044263 or acsbg2 or LOC112257740

13. Long-Chain-Fatty-Acid Coenzyme A Ligase, EC 6.2.1.3
   9-heptadecenoyl-CoA + AMP + PPi ⇌ 9-heptadecylenic acid + ATP + CoA  (endoplasmic reticulum)
   Genes: LOC112241811 or ENSOTSG00005007564 or acsl1a or LOC112236577 or ENSOTSG00005018862 or ENSOTSG00005019040 or ENSOTSG00005019098 or ENSOTSG00005020114 or ENSOTSG00005020279 or ENSOTSG00005021189 or ENSOTSG00005022124 or ENSOTSG00005024466 or LOC121847157 or ENSOTSG00005037275 or LOC112260413 or ENSOTSG00005042805 or LOC112227002 or acsl5 or ENSOTSG00005044263 or acsbg2 or LOC112257740

14. Long-Chain-Fatty-Acid Coenzyme A Ligase, EC 6.2.1.3
   AMP + PPi + stearoyl-CoA ⇌ ATP + CoA + stearate  (endoplasmic reticulum)
   Genes: LOC112241811 or ENSOTSG00005007564 or ENSOTSG00005009862 or acsl1a or LOC112236577 or ENSOTSG00005018862 or ENSOTSG00005019040 or ENSOTSG00005019098 or ENSOTSG00005020114 or ENSOTSG00005020279 or ENSOTSG00005021189 or ENSOTSG00005022124 or ENSOTSG00005024466 or LOC121847157 or ENSOTSG00005027398 or LOC112236707 or ENSOTSG00005037275 or LOC112260413 or ENSOTSG00005042805 or LOC112227002 or acsl5 or ENSOTSG00005044263 or acsbg2 or LOC112247000 or LOC112257740
   Evidence: PMID 8584017

15. HMR_2959, EC 6.2.1.3
   ATP + CoA + oleate → AMP + oleoyl-CoA + PPi  (endoplasmic reticulum)
   Genes: LOC112241811 or ENSOTSG00005007564 or acsl1a or LOC112236577 or ENSOTSG00005018862 or ENSOTSG00005019040 or ENSOTSG00005019098 or ENSOTSG00005020114 or ENSOTSG00005020279 or ENSOTSG00005021189 or ENSOTSG00005022124 or ENSOTSG00005024466 or LOC121847157 or ENSOTSG00005037275 or LOC112260413 or ENSOTSG00005042805 or LOC112227002 or acsl5 or ENSOTSG00005044263 or acsbg2 or LOC112257740
   Evidence: PMID 8584017

16. Long-Chain-Fatty-Acid Coenzyme A Ligase, EC 6.2.1.3
   (9E)-octadecenoyl-CoA + AMP + PPi ⇌ ATP + CoA + elaidate  (endoplasmic reticulum)
   Genes: LOC112241811 or ENSOTSG00005007564 or acsl1a or LOC112236577 or ENSOTSG00005018862 or ENSOTSG00005019040 or ENSOTSG00005019098 or ENSOTSG00005020114 or ENSOTSG00005020279 or ENSOTSG00005021189 or ENSOTSG00005022124 or ENSOTSG00005024466 or LOC121847157 or ENSOTSG00005037275 or LOC112260413 or ENSOTSG00005042805 or LOC112227002 or acsl5 or ENSOTSG00005044263 or acsbg2 or LOC112257740

17. Long-Chain-Fatty-Acid Coenzyme A Ligase, EC 6.2.1.3
   (13Z)-octadecenoic acid + ATP + CoA ⇌ (13Z)-octadecenoyl-CoA + AMP + PPi  (endoplasmic reticulum)
   Genes: LOC112241811 or ENSOTSG00005007564 or acsl1a or LOC112236577 or ENSOTSG00005018862 or ENSOTSG00005019040 or ENSOTSG00005019098 or ENSOTSG00005020114 or ENSOTSG00005020279 or ENSOTSG00005021189 or ENSOTSG00005022124 or ENSOTSG00005024466 or LOC121847157 or ENSOTSG00005037275 or LOC112260413 or ENSOTSG00005042805 or LOC112227002 or acsl5 or ENSOTSG00005044263 or acsbg2 or LOC112257740

18. Long-Chain-Fatty-Acid Coenzyme A Ligase, EC 6.2.1.3
   AMP + cis-vaccenoyl-CoA + PPi ⇌ ATP + cis-vaccenic acid + CoA  (endoplasmic reticulum)
   Genes: LOC112241811 or ENSOTSG00005007564 or acsl1a or LOC112236577 or ENSOTSG00005018862 or ENSOTSG00005019040 or ENSOTSG00005019098 or ENSOTSG00005020114 or ENSOTSG00005020279 or ENSOTSG00005021189 or ENSOTSG00005022124 or ENSOTSG00005024466 or LOC121847157 or ENSOTSG00005037275 or LOC112260413 or ENSOTSG00005042805 or LOC112227002 or acsl5 or ENSOTSG00005044263 or acsbg2 or LOC112257740

19. Long-Chain-Fatty-Acid Coenzyme A Ligase, EC 6.2.1.3
   (6Z,9Z)-octadecadienoic acid + ATP + CoA ⇌ (6Z,9Z)-octadecadienoyl-CoA + AMP + PPi  (endoplasmic reticulum)
   Genes: LOC112241811 or ENSOTSG00005007564 or acsl1a or LOC112236577 or ENSOTSG00005018862 or ENSOTSG00005019040 or ENSOTSG00005019098 or ENSOTSG00005020114 or ENSOTSG00005020279 or ENSOTSG00005021189 or ENSOTSG00005022124 or ENSOTSG00005024466 or LOC121847157 or ENSOTSG00005037275 or LOC112260413 or ENSOTSG00005042805 or LOC112227002 or acsl5 or ENSOTSG00005044263 or acsbg2 or LOC112257740

20. Long-Chain-Fatty-Acid Coenzyme A Ligase, EC 6.2.1.3
   AMP + nonadecanoyl-CoA + PPi ⇌ ATP + CoA + nonadecylic acid  (endoplasmic reticulum)
   Genes: LOC112241811 or ENSOTSG00005007564 or acsl1a or LOC112236577 or ENSOTSG00005018862 or ENSOTSG00005019040 or ENSOTSG00005019098 or ENSOTSG00005020114 or ENSOTSG00005020279 or ENSOTSG00005021189 or ENSOTSG00005022124 or ENSOTSG00005024466 or LOC121847157 or ENSOTSG00005037275 or LOC112260413 or ENSOTSG00005042805 or LOC112227002 or acsl5 or ENSOTSG00005044263 or acsbg2 or LOC112257740

21. Long-Chain-Fatty-Acid Coenzyme A Ligase, EC 6.2.1.3
   AMP + eicosanoyl-CoA + PPi ⇌ ATP + CoA + eicosanoate  (endoplasmic reticulum)
   Genes: LOC112241811 or ENSOTSG00005007564 or acsl1a or LOC112236577 or ENSOTSG00005018862 or ENSOTSG00005019040 or ENSOTSG00005019098 or ENSOTSG00005020114 or ENSOTSG00005020279 or ENSOTSG00005021189 or ENSOTSG00005022124 or ENSOTSG00005024466 or LOC121847157 or ENSOTSG00005037275 or LOC112260413 or ENSOTSG00005042805 or LOC112227002 or acsl5 or ENSOTSG00005044263 or acsbg2 or LOC112257740

22. Long-Chain-Fatty-Acid Coenzyme A Ligase, EC 6.2.1.3
   (11Z)-eicosenoyl-CoA + AMP + PPi ⇌ ATP + cis-gondoic acid + CoA  (endoplasmic reticulum)
   Genes: LOC112241811 or ENSOTSG00005007564 or acsl1a or LOC112236577 or ENSOTSG00005018862 or ENSOTSG00005019040 or ENSOTSG00005019098 or ENSOTSG00005020114 or ENSOTSG00005020279 or ENSOTSG00005021189 or ENSOTSG00005022124 or ENSOTSG00005024466 or LOC121847157 or ENSOTSG00005037275 or LOC112260413 or ENSOTSG00005042805 or LOC112227002 or acsl5 or ENSOTSG00005044263 or acsbg2 or LOC112257740

23. Long-Chain-Fatty-Acid Coenzyme A Ligase, EC 6.2.1.3
   (13Z)-eicosenoic acid + ATP + CoA ⇌ (13Z)-eicosenoyl-CoA + AMP + PPi  (endoplasmic reticulum)
   Genes: LOC112241811 or ENSOTSG00005007564 or acsl1a or LOC112236577 or ENSOTSG00005018862 or ENSOTSG00005019040 or ENSOTSG00005019098 or ENSOTSG00005020114 or ENSOTSG00005020279 or ENSOTSG00005021189 or ENSOTSG00005022124 or ENSOTSG00005024466 or LOC121847157 or ENSOTSG00005037275 or LOC112260413 or ENSOTSG00005042805 or LOC112227002 or acsl5 or ENSOTSG00005044263 or acsbg2 or LOC112257740

24. Long-Chain-Fatty-Acid Coenzyme A Ligase, EC 6.2.1.3
   9-eicosenoic acid + ATP + CoA ⇌ 9-eicosenoyl-CoA + AMP + PPi  (endoplasmic reticulum)
   Genes: LOC112241811 or ENSOTSG00005007564 or acsl1a or LOC112236577 or ENSOTSG00005018862 or ENSOTSG00005019040 or ENSOTSG00005019098 or ENSOTSG00005020114 or ENSOTSG00005020279 or ENSOTSG00005021189 or ENSOTSG00005022124 or ENSOTSG00005024466 or LOC121847157 or ENSOTSG00005037275 or LOC112260413 or ENSOTSG00005042805 or LOC112227002 or acsl5 or ENSOTSG00005044263 or acsbg2 or LOC112257740

25. Long-Chain-Fatty-Acid Coenzyme A Ligase, EC 6.2.1.3
   (8Z,11Z)-eicosadienoyl-CoA + AMP + PPi ⇌ 8,11-eicosadienoic acid + ATP + CoA  (endoplasmic reticulum)
   Genes: LOC112241811 or ENSOTSG00005007564 or acsl1a or LOC112236577 or ENSOTSG00005018862 or ENSOTSG00005019040 or ENSOTSG00005019098 or ENSOTSG00005020114 or ENSOTSG00005020279 or ENSOTSG00005021189 or ENSOTSG00005022124 or ENSOTSG00005024466 or LOC121847157 or ENSOTSG00005037275 or LOC112260413 or ENSOTSG00005042805 or LOC112227002 or acsl5 or ENSOTSG00005044263 or acsbg2 or LOC112257740

26. Long-Chain-Fatty-Acid Coenzyme A Ligase, EC 6.2.1.3
   (5Z,8Z,11Z)-eicosatrienoyl-CoA + AMP + PPi ⇌ ATP + CoA + mead acid  (endoplasmic reticulum)
   Genes: LOC112241811 or ENSOTSG00005007564 or acsl1a or LOC112236577 or ENSOTSG00005018862 or ENSOTSG00005019040 or ENSOTSG00005019098 or ENSOTSG00005020114 or ENSOTSG00005020279 or ENSOTSG00005021189 or ENSOTSG00005022124 or ENSOTSG00005024466 or LOC121847157 or ENSOTSG00005037275 or LOC112260413 or ENSOTSG00005042805 or LOC112227002 or acsl5 or ENSOTSG00005044263 or acsbg2 or LOC112257740

27. Long-Chain-Fatty-Acid Coenzyme A Ligase, EC 6.2.1.3
   AMP + heneicosanoyl-CoA + PPi ⇌ ATP + CoA + henicosanoic acid  (endoplasmic reticulum)
   Genes: LOC112241811 or ENSOTSG00005007564 or acsl1a or LOC112236577 or ENSOTSG00005018862 or ENSOTSG00005019040 or ENSOTSG00005019098 or ENSOTSG00005020114 or ENSOTSG00005020279 or ENSOTSG00005021189 or ENSOTSG00005022124 or ENSOTSG00005024466 or LOC121847157 or ENSOTSG00005037275 or LOC112260413 or ENSOTSG00005042805 or LOC112227002 or acsl5 or ENSOTSG00005044263 or acsbg2 or LOC112257740

28. Long-Chain-Fatty-Acid Coenzyme A Ligase, EC 6.2.1.3
   AMP + docosanoyl-CoA + PPi ⇌ ATP + behenic acid + CoA  (endoplasmic reticulum)
   Genes: LOC112241811 or ENSOTSG00005007564 or acsl1a or LOC112236577 or ENSOTSG00005018862 or ENSOTSG00005019040 or ENSOTSG00005019098 or ENSOTSG00005020114 or ENSOTSG00005020279 or ENSOTSG00005021189 or ENSOTSG00005022124 or ENSOTSG00005024466 or LOC121847157 or ENSOTSG00005037275 or LOC112260413 or ENSOTSG00005042805 or LOC112227002 or acsl5 or ENSOTSG00005044263 or acsbg2 or LOC112257740

29. Long-Chain-Fatty-Acid Coenzyme A Ligase, EC 6.2.1.3
   (13Z)-docosenoyl-CoA + AMP + PPi ⇌ ATP + cis-erucic acid + CoA  (endoplasmic reticulum)
   Genes: LOC112241811 or ENSOTSG00005007564 or acsl1a or LOC112236577 or ENSOTSG00005018862 or ENSOTSG00005019040 or ENSOTSG00005019098 or ENSOTSG00005020114 or ENSOTSG00005020279 or ENSOTSG00005021189 or ENSOTSG00005022124 or ENSOTSG00005024466 or LOC121847157 or ENSOTSG00005037275 or LOC112260413 or ENSOTSG00005042805 or LOC112227002 or acsl5 or ENSOTSG00005044263 or acsbg2 or LOC112257740

30. Long-Chain-Fatty-Acid Coenzyme A Ligase, EC 6.2.1.3
   (11Z)-docosenoyl-CoA + AMP + PPi ⇌ ATP + cis-cetoleic acid + CoA  (endoplasmic reticulum)
   Genes: LOC112241811 or ENSOTSG00005007564 or acsl1a or LOC112236577 or ENSOTSG00005018862 or ENSOTSG00005019040 or ENSOTSG00005019098 or ENSOTSG00005020114 or ENSOTSG00005020279 or ENSOTSG00005021189 or ENSOTSG00005022124 or ENSOTSG00005024466 or LOC121847157 or ENSOTSG00005037275 or LOC112260413 or ENSOTSG00005042805 or LOC112227002 or acsl5 or ENSOTSG00005044263 or acsbg2 or LOC112257740

31. Long-Chain-Fatty-Acid Coenzyme A Ligase, EC 6.2.1.3
   AMP + PPi + tricosanoyl-CoA ⇌ ATP + CoA + tricosanoic acid  (endoplasmic reticulum)
   Genes: LOC112241811 or ENSOTSG00005007564 or acsl1a or LOC112236577 or ENSOTSG00005018862 or ENSOTSG00005019040 or ENSOTSG00005019098 or ENSOTSG00005020114 or ENSOTSG00005020279 or ENSOTSG00005021189 or ENSOTSG00005022124 or ENSOTSG00005024466 or LOC121847157 or ENSOTSG00005037275 or LOC112260413 or ENSOTSG00005042805 or LOC112227002 or acsl5 or ENSOTSG00005044263 or acsbg2 or LOC112257740

32. Long-Chain-Fatty-Acid Coenzyme A Ligase, EC 6.2.1.3
   AMP + PPi + tetracosanoyl-CoA ⇌ ATP + CoA + lignocerate  (endoplasmic reticulum)
   Genes: LOC112241811 or ENSOTSG00005007564 or acsl1a or LOC112236577 or ENSOTSG00005018862 or ENSOTSG00005019040 or ENSOTSG00005019098 or ENSOTSG00005020114 or ENSOTSG00005020279 or ENSOTSG00005021189 or ENSOTSG00005022124 or ENSOTSG00005024466 or LOC121847157 or ENSOTSG00005037275 or LOC112260413 or ENSOTSG00005042805 or LOC112227002 or acsl5 or ENSOTSG00005044263 or acsbg2 or LOC112257740

33. Long-Chain-Fatty-Acid Coenzyme A Ligase, EC 6.2.1.3
   (15Z)-tetracosenoyl-CoA + AMP + PPi ⇌ ATP + CoA + nervonic acid  (endoplasmic reticulum)
   Genes: LOC112241811 or ENSOTSG00005007564 or acsl1a or LOC112236577 or ENSOTSG00005018862 or ENSOTSG00005019040 or ENSOTSG00005019098 or ENSOTSG00005020114 or ENSOTSG00005020279 or ENSOTSG00005021189 or ENSOTSG00005022124 or ENSOTSG00005024466 or LOC121847157 or ENSOTSG00005037275 or LOC112260413 or ENSOTSG00005042805 or LOC112227002 or acsl5 or ENSOTSG00005044263 or acsbg2 or LOC112257740

34. Long-Chain-Fatty-Acid Coenzyme A Ligase, EC 6.2.1.3
   AMP + hexacosanoyl-CoA + PPi ⇌ ATP + cerotic acid + CoA  (endoplasmic reticulum)
   Genes: LOC112241811 or ENSOTSG00005007564 or acsl1a or LOC112236577 or ENSOTSG00005018862 or ENSOTSG00005019040 or ENSOTSG00005019098 or ENSOTSG00005020114 or ENSOTSG00005020279 or ENSOTSG00005021189 or ENSOTSG00005022124 or ENSOTSG00005024466 or LOC121847157 or ENSOTSG00005037275 or LOC112260413 or ENSOTSG00005042805 or LOC112227002 or acsl5 or ENSOTSG00005044263 or acsbg2 or LOC112257740

35. Long-Chain-Fatty-Acid Coenzyme A Ligase, EC 6.2.1.3
   AMP + hexacosenoyl-CoA + PPi ⇌ ATP + CoA + ximenic acid  (endoplasmic reticulum)
   Genes: LOC112241811 or ENSOTSG00005007564 or acsl1a or LOC112236577 or ENSOTSG00005018862 or ENSOTSG00005019040 or ENSOTSG00005019098 or ENSOTSG00005020114 or ENSOTSG00005020279 or ENSOTSG00005021189 or ENSOTSG00005022124 or ENSOTSG00005024466 or LOC121847157 or ENSOTSG00005037275 or LOC112260413 or ENSOTSG00005042805 or LOC112227002 or acsl5 or ENSOTSG00005044263 or acsbg2 or LOC112257740

36. HMR_2981, EC 6.2.1.3
   AMP + linolenoyl-CoA + PPi ⇌ ATP + CoA + linolenate  (endoplasmic reticulum)
   Genes: LOC112241811 or ENSOTSG00005007564 or acsl1a or LOC112236577 or ENSOTSG00005018862 or ENSOTSG00005019040 or ENSOTSG00005019098 or ENSOTSG00005020114 or ENSOTSG00005020279 or ENSOTSG00005021189 or ENSOTSG00005022124 or ENSOTSG00005024466 or LOC121847157 or ENSOTSG00005037275 or LOC112260413 or ENSOTSG00005042805 or LOC112227002 or acsl5 or ENSOTSG00005044263 or acsbg2 or LOC112257740

37. Long-Chain-Fatty-Acid Coenzyme A Ligase, EC 6.2.1.3
   (6Z,9Z,12Z,15Z)-octadecatetraenoyl-CoA + AMP + PPi ⇌ ATP + CoA + stearidonic acid  (endoplasmic reticulum)
   Genes: LOC112241811 or ENSOTSG00005007564 or acsl1a or LOC112236577 or ENSOTSG00005018862 or ENSOTSG00005019040 or ENSOTSG00005019098 or ENSOTSG00005020114 or ENSOTSG00005020279 or ENSOTSG00005021189 or ENSOTSG00005022124 or ENSOTSG00005024466 or LOC121847157 or ENSOTSG00005037275 or LOC112260413 or ENSOTSG00005042805 or LOC112227002 or acsl5 or ENSOTSG00005044263 or acsbg2 or LOC112257740

38. Long-Chain-Fatty-Acid Coenzyme A Ligase, EC 6.2.1.3
   (8Z,11Z,14Z,17Z)-eicosatetraenoyl-CoA + AMP + PPi ⇌ ATP + CoA + omega-3-arachidonic acid  (endoplasmic reticulum)
   Genes: LOC112241811 or ENSOTSG00005007564 or acsl1a or LOC112236577 or ENSOTSG00005018862 or ENSOTSG00005019040 or ENSOTSG00005019098 or ENSOTSG00005020114 or ENSOTSG00005020279 or ENSOTSG00005021189 or ENSOTSG00005022124 or ENSOTSG00005024466 or LOC121847157 or ENSOTSG00005037275 or LOC112260413 or ENSOTSG00005042805 or LOC112227002 or acsl5 or ENSOTSG00005044263 or acsbg2 or LOC112257740

39. HMR_2984, EC 6.2.1.3
   (5Z,8Z,11Z,14Z,17Z)-eicosapentaenoyl-CoA + AMP + PPi ⇌ ATP + CoA + EPA  (endoplasmic reticulum)
   Genes: LOC112241811 or ENSOTSG00005007564 or acsl1a or LOC112236577 or ENSOTSG00005018862 or ENSOTSG00005019040 or ENSOTSG00005019098 or ENSOTSG00005020114 or ENSOTSG00005020279 or ENSOTSG00005021189 or ENSOTSG00005022124 or ENSOTSG00005024466 or LOC121847157 or ENSOTSG00005037275 or LOC112260413 or ENSOTSG00005042805 or LOC112227002 or acsl5 or ENSOTSG00005044263 or acsbg2 or LOC112257740
   Evidence: PMID 10479480, 9784915

40. Long-Chain-Fatty-Acid Coenzyme A Ligase, EC 6.2.1.3
   (7Z,10Z,13Z,16Z,19Z)-docosapentaenoyl-CoA + AMP + PPi ⇌ ATP + CoA + DPA  (endoplasmic reticulum)
   Genes: LOC112241811 or ENSOTSG00005007564 or acsl1a or LOC112236577 or ENSOTSG00005018862 or ENSOTSG00005019040 or ENSOTSG00005019098 or ENSOTSG00005020114 or ENSOTSG00005020279 or ENSOTSG00005021189 or ENSOTSG00005022124 or ENSOTSG00005024466 or LOC121847157 or ENSOTSG00005037275 or LOC112260413 or ENSOTSG00005042805 or LOC112227002 or acsl5 or ENSOTSG00005044263 or acsbg2 or LOC112257740

41. Long-Chain-Fatty-Acid Coenzyme A Ligase, EC 6.2.1.3
   (9Z,12Z,15Z,18Z,21Z)-TPA + ATP + CoA ⇌ (9Z,12Z,15Z,18Z,21Z)-tetracosapentaenoyl-CoA + AMP + PPi  (endoplasmic reticulum)
   Genes: LOC112241811 or ENSOTSG00005007564 or acsl1a or LOC112236577 or ENSOTSG00005018862 or ENSOTSG00005019040 or ENSOTSG00005019098 or ENSOTSG00005020114 or ENSOTSG00005020279 or ENSOTSG00005021189 or ENSOTSG00005022124 or ENSOTSG00005024466 or LOC121847157 or ENSOTSG00005037275 or LOC112260413 or ENSOTSG00005042805 or LOC112227002 or acsl5 or ENSOTSG00005044263 or acsbg2 or LOC112257740

42. HMR_2987, EC 6.2.1.3
   (6Z,9Z,12Z,15Z,18Z,21Z)-THA + ATP + CoA ⇌ (6Z,9Z,12Z,15Z,18Z,21Z)-tetracosahexaenoyl-CoA + AMP + PPi  (endoplasmic reticulum)
   Genes: LOC112241811 or ENSOTSG00005007564 or acsl1a or LOC112236577 or ENSOTSG00005018862 or ENSOTSG00005019040 or ENSOTSG00005019098 or ENSOTSG00005020114 or ENSOTSG00005020279 or ENSOTSG00005021189 or ENSOTSG00005022124 or ENSOTSG00005024466 or LOC121847157 or ENSOTSG00005037275 or LOC112260413 or ENSOTSG00005042805 or LOC112227002 or acsl5 or ENSOTSG00005044263 or acsbg2 or LOC112257740
   Evidence: PMID 9784915

43. Long-Chain-Fatty-Acid Coenzyme A Ligase, EC 6.2.1.3
   (4Z,7Z,10Z,13Z,16Z,19Z)-docosahexaenoyl-CoA + AMP + PPi ⇌ ATP + CoA + DHA  (endoplasmic reticulum)
   Genes: LOC112241811 or ENSOTSG00005007564 or acsl1a or LOC112236577 or ENSOTSG00005018862 or ENSOTSG00005019040 or ENSOTSG00005019098 or ENSOTSG00005020114 or ENSOTSG00005020279 or ENSOTSG00005021189 or ENSOTSG00005022124 or ENSOTSG00005024466 or LOC121847157 or ENSOTSG00005037275 or LOC112260413 or ENSOTSG00005042805 or LOC112227002 or acsl5 or ENSOTSG00005044263 or acsbg2 or LOC112257740

44. Long-Chain-Fatty-Acid Coenzyme A Ligase, EC 6.2.1.3
   (11Z,14Z,17Z)-eicosatrienoic acid + ATP + CoA ⇌ (11Z,14Z,17Z)-eicosatrienoyl-CoA + AMP + PPi  (endoplasmic reticulum)
   Genes: LOC112241811 or ENSOTSG00005007564 or acsl1a or LOC112236577 or ENSOTSG00005018862 or ENSOTSG00005019040 or ENSOTSG00005019098 or ENSOTSG00005020114 or ENSOTSG00005020279 or ENSOTSG00005021189 or ENSOTSG00005022124 or ENSOTSG00005024466 or LOC121847157 or ENSOTSG00005037275 or LOC112260413 or ENSOTSG00005042805 or LOC112227002 or acsl5 or ENSOTSG00005044263 or acsbg2 or LOC112257740

45. Long-Chain-Fatty-Acid Coenzyme A Ligase, EC 6.2.1.3
   13,16,19-docosatrienoic acid + ATP + CoA ⇌ 13,16,19-docosatrienoyl-CoA + AMP + PPi  (endoplasmic reticulum)
   Genes: LOC112241811 or ENSOTSG00005007564 or acsl1a or LOC112236577 or ENSOTSG00005018862 or ENSOTSG00005019040 or ENSOTSG00005019098 or ENSOTSG00005020114 or ENSOTSG00005020279 or ENSOTSG00005021189 or ENSOTSG00005022124 or ENSOTSG00005024466 or LOC121847157 or ENSOTSG00005037275 or LOC112260413 or ENSOTSG00005042805 or LOC112227002 or acsl5 or ENSOTSG00005044263 or acsbg2 or LOC112257740

46. HMR_2991, EC 6.2.1.3
   AMP + linoleoyl-CoA + PPi ⇌ ATP + CoA + linoleate  (endoplasmic reticulum)
   Genes: LOC112241811 or ENSOTSG00005007564 or acsl1a or LOC112236577 or ENSOTSG00005018862 or ENSOTSG00005019040 or ENSOTSG00005019098 or ENSOTSG00005020114 or ENSOTSG00005020279 or ENSOTSG00005021189 or ENSOTSG00005022124 or ENSOTSG00005024466 or LOC121847157 or ENSOTSG00005037275 or LOC112260413 or ENSOTSG00005042805 or LOC112227002 or acsl5 or ENSOTSG00005044263 or acsbg2 or LOC112257740
   Evidence: PMID 8584017

47. HMR_2992, EC 6.2.1.3
   AMP + gamma-linolenoyl-CoA + PPi ⇌ ATP + CoA + gamma-linolenate  (endoplasmic reticulum)
   Genes: LOC112241811 or ENSOTSG00005007564 or acsl1a or LOC112236577 or ENSOTSG00005018862 or ENSOTSG00005019040 or ENSOTSG00005019098 or ENSOTSG00005020114 or ENSOTSG00005020279 or ENSOTSG00005021189 or ENSOTSG00005022124 or ENSOTSG00005024466 or LOC121847157 or ENSOTSG00005037275 or LOC112260413 or ENSOTSG00005042805 or LOC112227002 or acsl5 or ENSOTSG00005044263 or acsbg2 or LOC112257740
   Evidence: PMID 8584017

48. Long-Chain-Fatty-Acid Coenzyme A Ligase, EC 6.2.1.3
   AMP + dihomo-gamma-linolenoyl-CoA + PPi ⇌ ATP + CoA + dihomo-gamma-linolenate  (endoplasmic reticulum)
   Genes: LOC112241811 or ENSOTSG00005007564 or acsl1a or LOC112236577 or ENSOTSG00005018862 or ENSOTSG00005019040 or ENSOTSG00005019098 or ENSOTSG00005020114 or ENSOTSG00005020279 or ENSOTSG00005021189 or ENSOTSG00005022124 or ENSOTSG00005024466 or LOC121847157 or ENSOTSG00005037275 or LOC112260413 or ENSOTSG00005042805 or LOC112227002 or acsl5 or ENSOTSG00005044263 or acsbg2 or LOC112257740

49. HMR_2996, EC 6.2.1.3
   AMP + arachidonyl-CoA + PPi ⇌ arachidonate + ATP + CoA  (endoplasmic reticulum)
   Genes: LOC112241811 or ENSOTSG00005007564 or acsl1a or LOC112236577 or ENSOTSG00005018862 or ENSOTSG00005019040 or ENSOTSG00005019098 or ENSOTSG00005020114 or ENSOTSG00005020279 or ENSOTSG00005021189 or ENSOTSG00005022124 or ENSOTSG00005024466 or LOC121847157 or ENSOTSG00005037275 or LOC112260413 or ENSOTSG00005042805 or LOC112227002 or acsl5 or ENSOTSG00005044263 or acsbg2 or LOC112257740
   Evidence: PMID 8584017, 12525535, 11889465

50. Long-Chain-Fatty-Acid Coenzyme A Ligase, EC 6.2.1.3
   (7Z,10Z,13Z,16Z)-docosatetraenoyl-CoA + AMP + PPi ⇌ adrenic acid + ATP + CoA  (endoplasmic reticulum)
   Genes: LOC112241811 or ENSOTSG00005007564 or acsl1a or LOC112236577 or ENSOTSG00005018862 or ENSOTSG00005019040 or ENSOTSG00005019098 or ENSOTSG00005020114 or ENSOTSG00005020279 or ENSOTSG00005021189 or ENSOTSG00005022124 or ENSOTSG00005024466 or LOC121847157 or ENSOTSG00005037275 or LOC112260413 or ENSOTSG00005042805 or LOC112227002 or acsl5 or ENSOTSG00005044263 or acsbg2 or LOC112257740

51. Long-Chain-Fatty-Acid Coenzyme A Ligase, EC 6.2.1.3
   (9Z,12Z,15Z,18Z)-TTA + ATP + CoA ⇌ (9Z,12Z,15Z,18Z)-tetracosatetraenoyl-CoA + AMP + PPi  (endoplasmic reticulum)
   Genes: LOC112241811 or ENSOTSG00005007564 or acsl1a or LOC112236577 or ENSOTSG00005018862 or ENSOTSG00005019040 or ENSOTSG00005019098 or ENSOTSG00005020114 or ENSOTSG00005020279 or ENSOTSG00005021189 or ENSOTSG00005022124 or ENSOTSG00005024466 or LOC121847157 or ENSOTSG00005037275 or LOC112260413 or ENSOTSG00005042805 or LOC112227002 or acsl5 or ENSOTSG00005044263 or acsbg2 or LOC112257740

52. HMR_3000, EC 6.2.1.3
   (6Z,9Z,12Z,15Z,18Z)-TPA + ATP + CoA ⇌ (6Z,9Z,12Z,15Z,18Z)-tetracosapentaenoyl-CoA + AMP + PPi  (endoplasmic reticulum)
   Genes: LOC112241811 or ENSOTSG00005007564 or acsl1a or LOC112236577 or ENSOTSG00005018862 or ENSOTSG00005019040 or ENSOTSG00005019098 or ENSOTSG00005020114 or ENSOTSG00005020279 or ENSOTSG00005021189 or ENSOTSG00005022124 or ENSOTSG00005024466 or LOC121847157 or ENSOTSG00005037275 or LOC112260413 or ENSOTSG00005042805 or LOC112227002 or acsl5 or ENSOTSG00005044263 or acsbg2 or LOC112257740
   Evidence: PMID 10479480, 9784915

53. Long-Chain-Fatty-Acid Coenzyme A Ligase, EC 6.2.1.3
   (4Z,7Z,10Z,13Z,16Z)-DPA + ATP + CoA ⇌ (4Z,7Z,10Z,13Z,16Z)-docosapentaenoyl-CoA + AMP + PPi  (endoplasmic reticulum)
   Genes: LOC112241811 or ENSOTSG00005007564 or acsl1a or LOC112236577 or ENSOTSG00005018862 or ENSOTSG00005019040 or ENSOTSG00005019098 or ENSOTSG00005020114 or ENSOTSG00005020279 or ENSOTSG00005021189 or ENSOTSG00005022124 or ENSOTSG00005024466 or LOC121847157 or ENSOTSG00005037275 or LOC112260413 or ENSOTSG00005042805 or LOC112227002 or acsl5 or ENSOTSG00005044263 or acsbg2 or LOC112257740

54. Long-Chain-Fatty-Acid Coenzyme A Ligase, EC 6.2.1.3
   (11Z,14Z)-eicosadienoic acid + ATP + CoA ⇌ (11Z,14Z)-eicosadienoyl-CoA + AMP + PPi  (endoplasmic reticulum)
   Genes: LOC112241811 or ENSOTSG00005007564 or acsl1a or LOC112236577 or ENSOTSG00005018862 or ENSOTSG00005019040 or ENSOTSG00005019098 or ENSOTSG00005020114 or ENSOTSG00005020279 or ENSOTSG00005021189 or ENSOTSG00005022124 or ENSOTSG00005024466 or LOC121847157 or ENSOTSG00005037275 or LOC112260413 or ENSOTSG00005042805 or LOC112227002 or acsl5 or ENSOTSG00005044263 or acsbg2 or LOC112257740

55. Long-Chain-Fatty-Acid Coenzyme A Ligase, EC 6.2.1.3
   (13Z,16Z)-docosadienoic acid + ATP + CoA ⇌ (13Z,16Z)-docosadienoyl-CoA + AMP + PPi  (endoplasmic reticulum)
   Genes: LOC112241811 or ENSOTSG00005007564 or acsl1a or LOC112236577 or ENSOTSG00005018862 or ENSOTSG00005019040 or ENSOTSG00005019098 or ENSOTSG00005020114 or ENSOTSG00005020279 or ENSOTSG00005021189 or ENSOTSG00005022124 or ENSOTSG00005024466 or LOC121847157 or ENSOTSG00005037275 or LOC112260413 or ENSOTSG00005042805 or LOC112227002 or acsl5 or ENSOTSG00005044263 or acsbg2 or LOC112257740

Genes: LOC112241811, ENSOTSG00005007564, acsl1a, LOC112236577, ENSOTSG00005018862, ENSOTSG00005019040, ENSOTSG00005019098, ENSOTSG00005020114, ENSOTSG00005020279, ENSOTSG00005021189, ENSOTSG00005022124, ENSOTSG00005024466, LOC121847157, ENSOTSG00005037275, LOC112260413, ENSOTSG00005042805, LOC112227002, acsl5, ENSOTSG00005044263, acsbg2, LOC112257740, ENSOTSG00005009862, ENSOTSG00005027398, LOC112236707, LOC112247000